# Protein biosynthesis > translation initiation > Pre-Initiation Complex (PIC) module > eIF3 mRNA-to-PIC binding complex

Organism: Punica granatum
Source: MapMan bin assignment (PLAZA 5.0)

Protein biosynthesis > translation initiation > Pre-Initiation Complex (PIC) module > eIF3 mRNA-to-PIC binding complex > component eIF3a (2):
- PGR031G1858
- PGR142G3882

Protein biosynthesis > translation initiation > Pre-Initiation Complex (PIC) module > eIF3 mRNA-to-PIC binding complex > component eIF3j (1):
- PGR042G1487

Protein biosynthesis > translation initiation > Pre-Initiation Complex (PIC) module > eIF3 mRNA-to-PIC binding complex > component eIF3k (1):
- PGR044G1586

Protein biosynthesis > translation initiation > Pre-Initiation Complex (PIC) module > eIF3 mRNA-to-PIC binding complex > component eIF3l (1):
PGR044G2637

Protein biosynthesis > translation initiation > Pre-Initiation Complex (PIC) module > eIF3 mRNA-to-PIC binding complex > component eIF3m (1):
PGR004G0056

Protein biosynthesis > translation initiation > Pre-Initiation Complex (PIC) module > eIF3 mRNA-to-PIC binding complex > component eIF3b (1):
PGR031G2892

Protein biosynthesis > translation initiation > Pre-Initiation Complex (PIC) module > eIF3 mRNA-to-PIC binding complex > component eIF3c (2):
- PGR119G1277
- PGR004G2724

Protein biosynthesis > translation initiation > Pre-Initiation Complex (PIC) module > eIF3 mRNA-to-PIC binding complex > component eIF3d (1):
PGR042G2561

Protein biosynthesis > translation initiation > Pre-Initiation Complex (PIC) module > eIF3 mRNA-to-PIC binding complex > component eIF3e (1):
PGR004G2306

Protein biosynthesis > translation initiation > Pre-Initiation Complex (PIC) module > eIF3 mRNA-to-PIC binding complex > component eIF3f (1):
- PGR044G0899

Protein biosynthesis > translation initiation > Pre-Initiation Complex (PIC) module > eIF3 mRNA-to-PIC binding complex > component eIF3g (1):
PGR044G1890

Protein biosynthesis > translation initiation > Pre-Initiation Complex (PIC) module > eIF3 mRNA-to-PIC binding complex > component eIF3h (1):
- PGR142G3194

Protein biosynthesis > translation initiation > Pre-Initiation Complex (PIC) module > eIF3 mRNA-to-PIC binding complex > component eIF3i (2):
PGR042G0006, PGR042G0252

Identifier: 17.4.1.3
Parent bin: Protein biosynthesis > translation initiation > Pre-Initiation Complex (PIC) module
Child terms with annotated genes: Protein biosynthesis > translation initiation > Pre-Initiation Complex (PIC) module > eIF3 mRNA-to-PIC binding complex > component eIF3a (2); Protein biosynthesis > translation initiation > Pre-Initiation Complex (PIC) module > eIF3 mRNA-to-PIC binding complex > component eIF3j (1); Protein biosynthesis > translation initiation > Pre-Initiation Complex (PIC) module > eIF3 mRNA-to-PIC binding complex > component eIF3k (1); Protein biosynthesis > translation initiation > Pre-Initiation Complex (PIC) module > eIF3 mRNA-to-PIC binding complex > component eIF3l (1); Protein biosynthesis > translation initiation > Pre-Initiation Complex (PIC) module > eIF3 mRNA-to-PIC binding complex > component eIF3m (1); Protein biosynthesis > translation initiation > Pre-Initiation Complex (PIC) module > eIF3 mRNA-to-PIC binding complex > component eIF3b (1); Protein biosynthesis > translation initiation > Pre-Initiation Complex (PIC) module > eIF3 mRNA-to-PIC binding complex > component eIF3c (2); Protein biosynthesis > translation initiation > Pre-Initiation Complex (PIC) module > eIF3 mRNA-to-PIC binding complex > component eIF3d (1); Protein biosynthesis > translation initiation > Pre-Initiation Complex (PIC) module > eIF3 mRNA-to-PIC binding complex > component eIF3e (1); Protein biosynthesis > translation initiation > Pre-Initiation Complex (PIC) module > eIF3 mRNA-to-PIC binding complex > component eIF3f (1); Protein biosynthesis > translation initiation > Pre-Initiation Complex (PIC) module > eIF3 mRNA-to-PIC binding complex > component eIF3g (1); Protein biosynthesis > translation initiation > Pre-Initiation Complex (PIC) module > eIF3 mRNA-to-PIC binding complex > component eIF3h (1); Protein biosynthesis > translation initiation > Pre-Initiation Complex (PIC) module > eIF3 mRNA-to-PIC binding complex > component eIF3i (2)
